Organism: Swingsia samuiensis AH83, genome GCF_006542355.1 (Alphaproteobacteria); 9 of 12 orthologous groups of one pathway present.

- AtpA, FoF1-type ATP synthase, alpha subunit (COG0056; EC 7.1.2.2): E3D00_RS03305 (WP_141462347.1, 511 aa)
- AtpD, FoF1-type ATP synthase, beta subunit (COG0055; EC 7.1.2.2): E3D00_RS03295 (WP_141459916.1, 487 aa)
- AtpG, FoF1-type ATP synthase, gamma subunit (COG0224; EC 7.1.2.2): E3D00_RS03300 (WP_141459918.1, 297 aa)
- AtpH, FoF1-type ATP synthase, delta subunit (COG0712; EC 7.1.2.2): E3D00_RS03310 (WP_246091485.1, 220 aa)
- AtpC, FoF1-type ATP synthase, epsilon subunit (COG0355; EC 7.1.2.2): E3D00_RS03290 (WP_141459914.1, 139 aa)
- AtpB, FoF1-type ATP synthase, membrane subunit a (COG0356; EC 7.1.2.2): E3D00_RS04720 (WP_141460407.1, 249 aa)
- AtpF, FoF1-type ATP synthase, membrane subunit b or b' (COG0711; EC 7.1.2.2): E3D00_RS04705 (WP_141460401.1, 166 aa), E3D00_RS04710 (WP_141460403.1, 186 aa), E3D00_RS05040 (WP_141460506.1, 231 aa)
- AtpE, FoF1-type ATP synthase, membrane subunit c/Archaeal/vacuolar-type H+-ATPase, subunit K (COG0636; EC 7.1.2.2): E3D00_RS04715 (WP_141460405.1, 74 aa)
- AtpZ, FoF1-type ATP synthase AtpZ/Atp1/AtpQ subunit, putative Ca2+/Mg2+ transporter (COG5336; EC 7.1.2.2): E3D00_RS04725 (WP_141460409.1, 121 aa)
Not found in this genome: AtpI (COG3312), Atp1 (COG5756), AtpR (COG5757)

Pathway or system: FoF1-type ATP synthase.
